A KEGG organism pathway
Organism: Halobacillus litoralis (Prokaryotes > Bacteria > Bacilli > Halobacillus)
The steps and any description are KEGG's general ones. This genome's genes are matched to them by orthology.

## Genes
ligA (HLI_07730): DNA ligase [K01972; EC 6.5.1.2]
HLI_18015: DNA polymerase I [K02335; EC 2.7.7.7]
HLI_05800: DNA helicase [K03657; EC 5.6.2.4]
HLI_06555: ATP-dependent DNA helicase PcrA [K03657; EC 5.6.2.4]
HLI_07645: DNA helicase UvrD [K03657; EC 5.6.2.4]
pcrA (HLI_07735): DNA helicase PcrA [K03657; EC 5.6.2.4]
HLI_13080: helicase [K03657; EC 5.6.2.4]
uvrA (HLI_12355): excinuclease ABC subunit A [K03701]
HLI_16715: excinuclease ABC subunit A [K03701]
HLI_16710: excinuclease ABC subunit B [K03702]
HLI_18195: excinuclease ABC subunit C [K03703]
mfd (HLI_11255): transcription-repair coupling factor [K03723; EC 5.6.2.4]
HLI_13730: ATP-dependent helicase [K10844; EC 5.6.2.3]

The pathway described above: Nucleotide excision repair - Halobacillus litoralis
KEGG pathway hli03420
Class: Genetic Information Processing > Replication and repair
